Organism: Streptomyces armeniacus. Proteins placed by automatic annotation (unreviewed entries).

Sub-pathway: CO(2) and NH(3) from urea (urease route)
Step 1 of 1: urease (EC 3.5.1.5). Genes: ureA (DVA86_02030, A0A345XIY8), ureC (DVA86_02040, A0A345XIY9), ureB (DVA86_02035, A0A345XZF5)
  urea + 2 H2O + H(+) = hydrogencarbonate + 2 NH4(+) [RHEA:20557]

Pathway: urea degradation (nitrogen metabolism) in Streptomyces armeniacus.
